Organism: Monilinia laxa. Proteins placed by automatic annotation (unreviewed entries).

Sub-pathway: alpha-D-mannose 1-phosphate from D-fructose 6-phosphate
Step 1 of 2: mannose-6-phosphate isomerase (EC 5.3.1.8). Genes: EYC80_011099 (A0A5N6JQF9), EYC80_008526 (A0A5N6JQJ4)
  D-mannose 6-phosphate = D-fructose 6-phosphate [RHEA:12356]
Step 2 of 2: phosphomannomutase (EC 5.4.2.8). Genes: EYC80_006063 (A0A5N6KGJ6)
  alpha-D-mannose 1-phosphate = D-mannose 6-phosphate [RHEA:11140]

Sub-pathway: GDP-alpha-D-mannose from alpha-D-mannose 1-phosphate (GTP route)
Step 1 of 1: mannose-1-phosphate guanylyltransferase (EC 2.7.7.13). Genes: EYC80_000112 (A0A5N6K9K2)
  alpha-D-mannose 1-phosphate + GTP + H(+) = GDP-alpha-D-mannose + diphosphate [RHEA:15229]

Not placed at a step:
Other members. Genes: EYC80_006063 (A0A5N6KG81)

Pathway: GDP-alpha-D-mannose biosynthesis (nucleotide-sugar biosynthesis) in Monilinia laxa.
